Butanoate metabolism - Constantimarinum furrinae
KEGG pathway alti00650
Organism: Constantimarinum furrinae (Prokaryotes > Bacteria > Bacteroidota > Constantimarinum)
Projected from a reference pathway through KEGG orthologs, so not all of it need apply to this organism.
Only part of this genome's gene assignments is listed here.
Class: Metabolism > Carbohydrate metabolism

Reactions:
- (S)-3-Hydroxy-3-methylglutaryl-CoA => Acetoacetate + Acetyl-CoA. (S)-3-Hydroxy-3-methylglutaryl-CoA <=> Acetyl-CoA + Acetoacetate (R01360, EC 4.1.3.4). Catalysed by hydroxymethylglutaryl-CoA lyase: ALE3EI_0068.
- Succinate <=> Fumarate. Quinone + Succinate <=> Hydroquinone + Fumarate (R02164, EC 1.3.5.1). Catalysed by succinate dehydrogenase flavoprotein subunit: ALE3EI_0746; succinate dehydrogenase iron-sulfur subunit: ALE3EI_0745; succinate dehydrogenase cytochrome b subunit: ALE3EI_0747.
- Crotonoyl-CoA <=> (S)-3-Hydroxybutanoyl-CoA. (S)-3-Hydroxybutanoyl-CoA <=> Crotonoyl-CoA + H2O (R03026, EC 4.2.1.150). Catalysed by short-chain-enoyl-CoA hydratase: ALE3EI_0831.
- (S)-3-Hydroxybutanoyl-CoA <=> Acetoacetyl-CoA. (S)-3-Hydroxybutanoyl-CoA + NADP+ <=> Acetoacetyl-CoA + NADPH + H+ (R01976, EC 1.1.1.157). Catalysed by 3-hydroxybutyryl-CoA dehydrogenase: ALE3EI_2690.
